Organism: Secundilactobacillus folii. Proteins placed by automatic annotation (unreviewed entries).

Sub-pathway: D-glyceraldehyde 3-phosphate and acetaldehyde from 2-deoxy-alpha-D-ribose 1-phosphate
Step 2 of 2: deoxyribose-phosphate aldolase (EC 4.1.2.4). Genes: deoC (GM612_09295, A0A7X2XW89), deoC (GM612_11585, A0A7X2XX69)
  2-deoxy-D-ribose 5-phosphate = D-glyceraldehyde 3-phosphate + acetaldehyde [RHEA:12821]

Pathway: 2-deoxy-D-ribose 1-phosphate degradation (carbohydrate degradation) in Secundilactobacillus folii.
